Organism: Streptomyces alboniger. Proteins placed by automatic annotation (unreviewed entries).

Member. Genes: CP975_05735 (A0A5J6HJ65)
  a CDP-1,2-diacyl-sn-glycerol + 1D-myo-inositol 3-phosphate = a 1,2-diacyl-sn-glycero-3-phospho-(1D-myo-inositol-3-phosphate) + CMP + H(+) [RHEA:60504]
  1,2-di-(9Z-octadecenoyl)-sn-glycero-3-cytidine-5'-diphosphate + 1D-myo-inositol 3-phosphate = 1,2-di-(9Z-octadecenoyl)-sn-glycero-3-phospho-(1D-myo-inositol-3-phosphate) + CMP + H(+) [RHEA:61216]

Pathway: phosphatidylinositol phosphate biosynthesis (phospholipid metabolism) in Streptomyces alboniger.
